Organism: Cicer arietinum
Source: PlantRegMap
Method: promoter motif matches that lie in conserved elements or pass the FunTFBS conservation filter

Targets with a functional binding site (FunTFBS) (354):
LOC101488548, LOC101488552, LOC101488889, LOC101488907, LOC101489007, LOC101489024, LOC101489219, LOC101489228, LOC101489235, LOC101489256, LOC101489267, LOC101489278, LOC101489308, LOC101489372, LOC101489428, LOC101489457, LOC101489516, LOC101489589, LOC101489614, LOC101489756, LOC101489788, LOC101489791, LOC101489972, LOC101490103, LOC101490139,
LOC101490315, LOC101490377, LOC101490407, LOC101490444, LOC101490458, LOC101490466, LOC101490562, LOC101490685, LOC101490905, LOC101490933, LOC101490969, LOC101491087, LOC101491244, LOC101491253, LOC101491305, LOC101491318, LOC101491320, LOC101491361, LOC101491413, LOC101491449, LOC101491591, LOC101491642, LOC101491680, LOC101491681, LOC101491696,
LOC101491874, LOC101491891, LOC101491979, LOC101492036, LOC101492132, LOC101492180, LOC101492181, LOC101492314, LOC101492375, LOC101492401, LOC101492545, LOC101492556, LOC101492730, LOC101492738, LOC101492805, LOC101492892, LOC101492918, LOC101492926, LOC101493077, LOC101493126, LOC101493350, LOC101493449, LOC101493492, LOC101493750, LOC101493759,
LOC101493834, LOC101493897, LOC101493907, LOC101493996, LOC101494095, LOC101494117, LOC101494154, LOC101494288, LOC101494359, LOC101494372, LOC101494589, LOC101494646, LOC101494725, LOC101494768, LOC101494778, LOC101494779, LOC101494838, LOC101494956, LOC101494960, LOC101495055, LOC101495131, LOC101495200, LOC101495276, LOC101495322, LOC101495436,
LOC101495487, LOC101495512, LOC101495519, LOC101495607, LOC101495649, LOC101495678, LOC101495718, LOC101495782, LOC101495940, LOC101495964, LOC101495989, LOC101496166, LOC101496250, LOC101496307, LOC101496323, LOC101496354, LOC101496441, LOC101496449, LOC101496583, LOC101496602, LOC101496611, LOC101496648, LOC101496809, LOC101496892, LOC101496912,
LOC101496957, LOC101497006, LOC101497009, LOC101497219, LOC101497310, LOC101497315, LOC101497319, LOC101497335, LOC101497346, LOC101497914, LOC101498018, LOC101498131, LOC101498165, LOC101498176, LOC101498278, LOC101498357, LOC101498420, LOC101498460, LOC101498507, LOC101498687, LOC101498768, LOC101498807, LOC101498813, LOC101498883, LOC101498917,
LOC101498947, LOC101499010, LOC101499054, LOC101499203, LOC101499450, LOC101499532, LOC101499806, LOC101499854, LOC101499930, LOC101500014, LOC101500106, LOC101500124, LOC101500145, LOC101500213, LOC101500220, LOC101500230, LOC101500449, LOC101500492, LOC101500554, LOC101500593, LOC101500598, LOC101500599, LOC101500611, LOC101500636, LOC101500684,
LOC101500775, LOC101500799, LOC101500829, LOC101500851, LOC101501088, LOC101501096, LOC101501148, LOC101501181, LOC101501398, LOC101501427, LOC101501494, LOC101501603, LOC101501639, LOC101502203, LOC101502289, LOC101502492, LOC101502509, LOC101502640, LOC101502644, LOC101502646, LOC101502662, LOC101502667, LOC101502788, LOC101502808, LOC101502864,
LOC101502911, LOC101502914, LOC101503141, LOC101503180, LOC101503285, LOC101503412, LOC101503428, LOC101503438, LOC101503460, LOC101503520, LOC101503523, LOC101503607, LOC101503647, LOC101503739, LOC101503745, LOC101503890, LOC101504348, LOC101504455, LOC101504517, LOC101504671, LOC101504689, LOC101504723, LOC101504778, LOC101504785, LOC101504815,
LOC101504910, LOC101504922, LOC101505114, LOC101505230, LOC101505283, LOC101505448, LOC101505449, LOC101505551, LOC101505904, LOC101505966, LOC101506021, LOC101506142, LOC101506443, LOC101506528, LOC101506560, LOC101506621, LOC101506648, LOC101506707, LOC101506766, LOC101506805, LOC101506815, LOC101507029, LOC101507060, LOC101507093, LOC101507128,
LOC101507134, LOC101507190, LOC101507192, LOC101507209, LOC101507317, LOC101507545, LOC101507787, LOC101507844, LOC101507937, LOC101507942, LOC101508020, LOC101508073, LOC101508109, LOC101508210, LOC101508271, LOC101508393, LOC101508422, LOC101508424, LOC101508487, LOC101508553, LOC101508589, LOC101508735, LOC101509097, LOC101509196, LOC101509431,
LOC101509509, LOC101509517, LOC101509568, LOC101509676, LOC101509764, LOC101509897, LOC101509951, LOC101510144, LOC101510171, LOC101510187, LOC101510284, LOC101510529, LOC101510671, LOC101510679, LOC101510788, LOC101510900, LOC101511103, LOC101511355, LOC101511476, LOC101511587, LOC101511631, LOC101511638, LOC101511639, LOC101511666, LOC101511757,
LOC101511775, LOC101511818, LOC101511880, LOC101511941, LOC101511954, LOC101512001, LOC101512114, LOC101512115, LOC101512157, LOC101512370, LOC101512379, LOC101512425, LOC101512506, LOC101512864, LOC101512874, LOC101513172, LOC101513185, LOC101513186, LOC101513271, LOC101513505, LOC101513543, LOC101513575, LOC101513586, LOC101513871, LOC101513937,
LOC101513952, LOC101514316, LOC101514319, LOC101514376, LOC101514407, LOC101514413, LOC101514454, LOC101514501, LOC101514535, LOC101514635, LOC101514779, LOC101514819, LOC101514976, LOC101514982, LOC101515109, LOC101515147, LOC101515396, LOC101515495, LOC105851125, LOC105851628, LOC105851709, LOC105851804, LOC105851866, LOC105852230, LOC105852318,
LOC105852372, LOC105852763, LOC105852930, LOC105853086

Targets with a motif in a conserved element (757):
LOC101507076, LOC101501054, LOC101514778, LOC101507112, LOC101502401, LOC101508332, LOC101508678, LOC101510878, LOC101491976, LOC101489893, LOC101515386, LOC101501100, LOC101490681, LOC101512143, LOC101492451, LOC101512658, LOC101509277, LOC101491818, LOC101512755, LOC101503595, trnR-ACG, LOC101512925, LOC101489732, LOC101508886, LOC101493587,
LOC101505714, LOC101504023, LOC101513478, LOC101501243, LOC101495164, LOC101507846, LOC101488915, LOC101510018, LOC101507827, LOC101490893, LOC101497583, LOC101514793, LOC101507938, LOC101494984, LOC101506485, LOC101493579, LOC101508510, LOC101505006, LOC101495656, LOC101495074, LOC101513659, LOC101489842, LOC101513226, LOC101509653, LOC101501301,
LOC101509806, LOC101508647, LOC101506584, LOC101513549, LOC101503494, LOC101498401, LOC101503539, LOC101494591, LOC101510349, LOC105852156, LOC101493183, LOC101491532, LOC101514418, LOC101502959, LOC101495381, LOC101503084, LOC101500152, LOC101508945, LOC101509572, LOC101504139, LOC101499127, LOC101508871, LOC101509502, LOC101509394, LOC101501069,
LOC101514104, LOC101510787, LOC101509986, LOC101500683, LOC101511674, LOC101498399, LOC101501417, LOC101502707, LOC101508254, LOC101515027, LOC101511068, LOC101499606, TRNAD-GUC, LOC101509866, LOC101488266, LOC101506189, LOC101502469, LOC101492414, LOC105852444, LOC101491084, LOC101500743, LOC101509365, LOC101500368, LOC101491149, LOC101504380,
LOC101508791, LOC101488645, LOC101508027, LOC101495264, LOC101497649, LOC101513801, LOC101508325, LOC101489117, LOC101493555, LOC101509662, LOC101506796, LOC101493767, LOC101488322, LOC101491262, LOC101489568, LOC101504613, LOC101510153, LOC101490642, LOC101513941, LOC101505055, LOC101510189, LOC101491780, LOC101494271, LOC101489477, LOC101488300,
LOC101503439, LOC101507795, LOC101498684, LOC101503257, LOC101512092, LOC101488890, LOC101496984, LOC101493283, LOC101495692, LOC101514423, LOC101505839, LOC101492822, LOC101505305, LOC101495955, LOC101489720, LOC101497611, LOC101509505, LOC101498608, LOC101498569, LOC101512468, LOC101497329, LOC101507554, LOC101501514, LOC101497372, LOC101514050,
LOC101505662, LOC101500738, LOC101492399, LOC101506615, TRNAN-GUU, LOC101488213, LOC101488397, LOC105852455, LOC101495870, LOC101504996, LOC101500049, LOC101496631, LOC101492234, LOC101502305, LOC101496909, LOC101515729, LOC101498579, LOC101515577, LOC101503410, LOC101509020, LOC101510489, LOC101510327, LOC101510285, LOC101493943, LOC101510720,
LOC101497229, LOC101504276, LOC101495160, TRNAP-AGG, PRP1, LOC101508297, LOC101500639, LOC101493218, LOC101498041, LOC101509475, LOC101497137, LOC105852154, LOC101499400, LOC101507213, LOC101512841, LOC101514043, LOC101488792, LOC101505609, LOC101496830, LOC101489668, LOC101514301, LOC101494496, LOC101512296, LOC101498648, LOC101513678,
LOC101492007, LOC101511724, LOC101497019, LOC101500556, LOC101490882, LOC101498906, LOC101496754, LOC101514911, LOC101510281, LOC101511383, LOC101497765, LOC101491375, LOC101493880, LOC101514814, LOC101498856, LOC101508515, LOC101491434, LOC101488294, LOC101512723, LOC101492622, LOC101491036, LOC101504760, LOC101502004, LOC101510723, LOC101498267,
LOC101511232, LOC101512975, LOC101515361, LOC105852010, LOC101495862, LOC101495714, LOC101498533, LOC101512685, LOC101488794, LOC101506791, LOC101489675, LOC101510630, LOC101497213, LOC101510433, LOC101495301, LOC101491599, LOC101510997, LOC101505352, LOC101509628, LOC101513217, LOC101488637, LOC101490323, LOC101499672, LOC101491857, LOC101492355,
LOC101501583, LOC101500404, LOC101514386, LOC101495205, LOC101507216, LOC101512562, LOC101499310, LOC101488771, LOC101497030, LOC101504540, LOC101494745, LOC101509108, LOC101496739, LOC101509351, TRNAL-AAG, LOC105852473, LOC101504346, LOC101502544, LOC101494731, LOC101507739, LOC101489738, LOC101510551, LOC101495008, LOC101506902, LOC101493740,
LOC101511833, LOC101501384, LOC101497204, LOC101506286, LOC101513006, LOC101515469, LOC101488954, LOC101514830, LOC101492466, LOC101500251, LOC101496669, LOC105852167, LOC101497449, LOC101501435, LOC101488859, LOC101513600, LOC101513225, LOC101504978, LOC101515641, LOC101512933, LOC101491030, LOC101501114, LOC101511580, LOC101509842, LOC101498188,
LOC101497098, LOC101488218, LOC101499171, LOC101504408, LOC101507811, LOC105851060, LOC101498669, LOC101499239, LOC101509350, LOC101499459, LOC101503528, LOC101495197, LOC101498299, LOC101508090, LOC101489418, LOC101496153, LOC101515427, LOC101512084, LOC101508708, LOC101513662, LOC101490311, LOC101512200, LOC101514777, LOC101498863, LOC101514646,
LOC101504701, LOC101498288, LOC101497230, LOC101499540, LOC101489598, LOC101495836, LOC101495826, LOC101493888, LOC101489217, LOC101488802, LOC101498004, LOC101500316, LOC101500570, LOC101508219, LOC101509008, LOC101489199, LOC101511023, LOC101497415, LOC101509177, LOC101495719, LOC101504622, LOC101491731, LOC101515524, LOC101495484, LOC101508866,
LOC101494516, LOC101503116, LOC101490789, LOC101510386, LOC101493068, LOC101508488, LOC101489543, LOC101491788, LOC101499002, LOC101502450, LOC101504788, LOC101504749, LOC101499398, LOC101490529, LOC101506170, LOC101500564, LOC101506103, LOC101491556, LOC101488334, LOC101505585, LOC101513524, LOC101492626, LOC101508350, LOC101489904, LOC101509711,
LOC101491928, LOC101499809, LOC101500728, LOC101489771, LOC101512409, LOC101488953, LOC101510649, LOC101505746, LOC101515612, LOC101512293, LOC101493343, LOC101488912, LOC105852288, LOC101495166, LOC105851632, LOC105851186, LOC101515749, TRNAV-AAC, LOC101497892, LOC101495587, LOC101514980, LOC101497036, LOC101494825, LOC101503414, LOC105852821,
LOC101515709, LOC101515448, LOC101493974, LOC101510357, LOC101495733, LOC101506426, LOC101509744, LOC101506959, LOC101499961, LOC101510118, LOC101513716, LOC101501128, LOC101501327, LOC101492182, LOC101489040, LOC101495671, LOC101495726, LOC101507273, LOC101505382, LOC101503437, LOC101511552, LOC101489407, LOC101507433, LOC105852429, LOC101512833,
LOC101499197, LOC101501010, LOC101503465, LOC101502131, LOC105851522, LOC101504757, LOC101514600, LOC101489367, LOC101496763, LOC101490287, LOC101507952, LOC101497808, LOC101508655, LOC101488547, LOC101493792, LOC101504718, LOC101506826, LOC101512940, LOC101507542, LOC101491171, LOC101488468, LOC105851831, LOC101502999, LOC101512516, LOC101497194,
LOC105851056, LOC101508742, LOC101512978, LOC101505569, LOC101488284, LOC101491970, LOC101497543, LOC101503823, LOC101510888, LOC101505359, LOC101492891, LOC101501795, LOC101501127, LOC101499803, LOC101489709, LOC101491250, LOC101504462, LOC101509720, LOC101508299, LOC101494922, LOC101502457, LOC101512991, LOC101490141, LOC101509349, LOC101495932,
LOC101505042, LOC101500700, LOC101492950, LOC101503321, LOC101505873, LOC101513121, LOC101508628, LOC105851583, LOC101513720, LOC101489214, LOC101496982, LOC101505646, LOC101504583, LOC101492819, LOC101501057, LOC101489047, LOC101491341, LOC101510614, LOC101508401, LOC101496797, LOC101509524, LOC105851902, LOC101494328, LOC101489265, LOC101501950,
LOC101495053, LOC101493128, LOC101491343, LOC101492495, LOC101488480, LOC101502651, LOC105851066, LOC101510814, LOC101502134, LOC105853009, LOC101493373, LOC101495364, LOC101497880, LOC101503671, LOC101502183, LOC101491808, LOC105852222, LOC101499501, LOC101514664, LOC101494867, LOC101512372, LOC101491092, LOC101515739, LOC101506893, LOC101505332,
LOC101490053, LOC101510905, LOC101493188, LOC101506220, LOC101510085, LOC101505774, LOC101498829, LOC101502096, LOC101509308, LOC101499058, LOC101495639, LOC101490948, LOC101493430, LOC101510456, LOC101492444, LOC101505456, LOC101497811, LOC101489911, LOC101510206, LOC101502689, LOC101508620, LOC101514728, LOC101491013, LOC101503413, LOC101496497,
LOC101505069, LOC101493906, LOC105851656, LOC101506658, LOC101509890, LOC101507867, LOC101513022, LOC101505612, LOC101490169, LOC101489539, LOC101506546, LOC101512263, LOC101509790, LOC101506474, LOC101498088, LOC101495346, LOC101511925, LOC101514311, LOC101511950, LOC105851339, LOC101507352, LOC101500962, LOC101500047, LOC101505861, LOC101495459,
LOC101497227, LOC101510761, LOC101512832, LOC101497337, trnN-GUU, LOC101500579, LOC101497220, LOC101500389, LOC101490855, LOC101495666, ndhA, LOC101509774, LOC101503677, LOC101504515, LOC101491712, LOC101507281, LOC101496469, LOC101514841, LOC101495404, LOC101507410, LOC101512809, LOC101511665, LOC101500535, LOC101489109, LOC101511281,
LOC101493315, LOC101496236, LOC101499140, LOC101515337, LOC101495406, LOC105852478, LOC101508335, LOC101512450, LOC101504635, LOC101492011, LOC101514298, LOC101507474, LOC101502852, LOC101511210, LOC101509095, LOC101515506, LOC101515213, LOC101506335, LOC101488987, LOC101510748, LOC101493987, LOC101510975, LOC101501056, LOC101506035, LOC101493036,
LOC101507659, LOC101500734, LOC101492691, LOC101514596, LOC101494388, LOC101503730, LOC101507158, LOC101508596, LOC101489475, LOC101492109, LOC101510653, LOC101500284, LOC101502816, LOC101492010, LOC101503477, LOC101489443, LOC101509677, LOC101501008, LOC101504703, LOC101488732, LOC101514340, LOC101495135, LOC101488916, LOC101502691, LOC101510414,
LOC101512482, LOC101505423, LOC101511032, LOC105852954, LOC101495820, LOC101503040, LOC101491048, LOC101512913, LOC101502397, LOC101490004, LOC101512661, LOC101505148, LOC101500383, LOC101511640, LOC101506574, LOC101504609, TRNAW-CCA, LOC101495745, LOC101496911, LOC101494070, LOC101497471, LOC101488788, LOC101495117, LOC101509474, LOC101514939,
TRNAR-ACG, LOC101496838, LOC105851077, LOC101492836, LOC101503837, LOC101495790, LOC101503929, LOC101513092, LOC101498051, LOC101493527, LOC101498602, LOC101509395, LOC101496036, LOC101489828, LOC101498228, LOC101490679, LOC101512587, LOC101512640, LOC101498268, LOC101500720, LOC101507082, LOC101488286, LOC101501577, LOC101494483, LOC101503454,
LOC101494950, LOC101488444, LOC101502596, LOC101514889, LOC101499589, LOC101510629, LOC101497795, LOC101508882, LOC101495468, LOC101497589, LOC101509935, LOC105851921, LOC101509587, LOC101513513, LOC101512780, LOC101489202, LOC101514488, LOC101513884, LOC101507414, LOC101510991, LOC101493037, LOC101497638, LOC101496087, LOC101508616, LOC101495015,
LOC101511643, LOC101506247, LOC101499782, LOC101492885, LOC101497959, LOC101501973, LOC101493286, LOC101496693, LOC101502337, LOC101490484, LOC101498552, LOC101510059, LOC101491977, LOC101490200, LOC101499214, LOC101504208, LOC101502133, LOC101494848, LOC101490145, LOC101501050, LOC101503380, LOC101496721, LOC101501964, LOC101496687, LOC101501423,
LOC101490636, LOC101501626, LOC101499960, LOC101497686, LOC101493836, LOC101507979, LOC101505351

Regulon: LOC101507405 targets
Product: protein BASIC PENTACYSTEINE6
